Selenocysteinyl-tRNA(Sec) biosynthesis in Aeromonas dhakensis

Class: Aminoacyl-tRNA biosynthesis. Proteins placed by automatic annotation (unreviewed entries).

Sub-pathway: L-seryl-tRNA(Sec) from L-serine and tRNA(Sec)
Step 1 of 1: serine--tRNA ligase (EC 6.1.1.11). Genes: serS (HMPREF1171_00962, K1JFQ5)
  tRNA(Ser) + L-serine + ATP = L-seryl-tRNA(Ser) + AMP + diphosphate + H(+) [RHEA:12292]
  tRNA(Sec) + L-serine + ATP = L-seryl-tRNA(Sec) + AMP + diphosphate + H(+) [RHEA:42580]

Sub-pathway: selenocysteinyl-tRNA(Sec) from L-seryl-tRNA(Sec) (bacterial route)
Step 1 of 1: L-seryl-tRNA(Sec) selenium transferase (EC 2.9.1.1). Genes: selA (HMPREF1171_01623, K1K9P5)
  L-seryl-tRNA(Sec) + selenophosphate + H(+) = L-selenocysteinyl-tRNA(Sec) + phosphate [RHEA:22728]
